EMBL GEMs Hoyosella subflava DQS3 9A1: Nucleotide Salvage Pathway
Organism: Hoyosella subflava DQS3 9A1
89 reactions and 60 genes.
The model file names no subsystems; reactions are grouped by the subsystem or pathway that their identifiers have in BiGG, VMH, KEGG or MetaCyc, so a group may be only a fragment of its pathway.

1. Adenylate kinase, EC 2.7.4.3
   AMP + ATP <-> 2 ADP  (cytosol)
   Genes: WP_013805299.1

2. Adentylate kinase (GTP), EC 2.7.4.4
   AMP + GTP <-> ADP + GDP  (cytosol)
   Genes: WP_013805299.1

3. Adenylate cyclase, EC 4.6.1.1
   ATP -> CAMP + Diphosphate  (cytosol)
   Genes: WP_013806742.1 or WP_013808037.1 or WP_013809223.1 or WP_083826627.1 or WP_085930629.1

4. 3',5'-cyclic-nucleotide phosphodiesterase, EC 3.1.4.53
   CAMP + H2O -> AMP + H+  (cytosol)

5. Ap4A synthetase, EC 2.7.7
   2 ATP + H+ -> P1,P4-Bis(5'-adenosyl) tetraphosphate + Diphosphate  (cytosol)
   Genes: WP_049793824.1

6. Ap4A hydrolase, EC 3.6.1.41
   P1,P4-Bis(5'-adenosyl) tetraphosphate + H2O -> 2 ADP + 2 H+  (cytosol)
   Genes: WP_013808091.1 or WP_041451069.1

7. ATP amine hydrolysis (spontaneous), EC 3.5.4.18
   ATP + H+ + H2O -> ITP + Ammonium  (cytosol)
   Genes: none (spontaneous)

8. Adentylate kinase (ITP)
   AMP + ITP <-> ADP + IDP  (cytosol)
   Genes: WP_013805299.1

9. Nucleoside-triphosphatase (ITP), EC 3.6.1.5
   H2O + ITP -> H+ + IDP + Phosphate  (cytosol)
   Genes: WP_013805621.1

10. Nucleoside triphosphate pyrophosphorylase (itp), EC 3.6.1.8
   H2O + ITP -> H+ + IMP + Diphosphate  (cytosol)
   Genes: WP_013808411.1

11. 5'-nucleotidase (IMP), EC 3.1.3.5
   H2O + IMP -> Inosine + Phosphate  (cytosol)
   Genes: WP_013806467.1

12. Inosine hydrolase, EC 3.2.2.8
   H2O + Inosine -> Hypoxanthine + D-Ribose  (cytosol)
   Genes: WP_041450986.1

13. Hypoxanthine dehydrogenase, EC 1.17.1.4
   H2O + Hypoxanthine + NAD+ -> H+ + NADH + Xanthine  (cytosol)
   Genes: WP_013809145.1

14. Purine-nucleoside phosphorylase (Xanthosine), EC 2.4.2.1
   Phosphate + Xanthosine <-> Alpha-D-Ribose 1-phosphate + Xanthine  (cytosol)
   Genes: WP_041452200.1

15. Purine-nucleoside phosphorylase (Adenosine), EC 2.4.2.1
   Adenosine + Phosphate <-> Adenine + Alpha-D-Ribose 1-phosphate  (cytosol)
   Genes: WP_041452200.1

16. Adenine phosphoribosyltransferase, EC 2.4.2.8
   Adenine + 5-Phospho-alpha-D-ribose 1-diphosphate -> AMP + Diphosphate  (cytosol)
   Genes: WP_013806619.1

17. Purine-nucleoside phosphorylase (Deoxyadenosine), EC 2.4.2.1
   Deoxyadenosine + Phosphate <-> 2-Deoxy-D-ribose 1-phosphate + Adenine  (cytosol)
   Genes: WP_041452200.1

18. Purine-nucleoside phosphorylase (Deoxyguanosine), EC 2.4.2.4
   Deoxyguanosine + Phosphate <-> 2-Deoxy-D-ribose 1-phosphate + Guanine  (cytosol)
   Genes: WP_041452200.1

19. Purine-nucleoside phosphorylase (Deoxyinosine), EC 2.4.2.4
   Deoxyinosine + Phosphate <-> 2-Deoxy-D-ribose 1-phosphate + Hypoxanthine  (cytosol)
   Genes: WP_041452200.1

20. Thymidine phosphorylase, EC 2.4.2.4
   Phosphate + Thymidine <-> 2-Deoxy-D-ribose 1-phosphate + Thymine  (cytosol)
   Genes: WP_013808700.1

21. Hypoxanthine phosphoribosyltransferase (Hypoxanthine), EC 2.4.2.8
   Hypoxanthine + 5-Phospho-alpha-D-ribose 1-diphosphate -> IMP + Diphosphate  (cytosol)
   Genes: WP_013805121.1

22. Purine-nucleoside phosphorylase (Inosine), EC 2.4.2.15
   Inosine + Phosphate <-> Hypoxanthine + Alpha-D-Ribose 1-phosphate  (cytosol)
   Genes: WP_041452200.1

23. Purine-nucleoside phosphorylase (Guanosine), EC 2.4.2.15
   Guanosine + Phosphate <-> Guanine + Alpha-D-Ribose 1-phosphate  (cytosol)
   Genes: WP_041452200.1

24. Guanine deaminase, EC 3.5.4.3
   Guanine + H+ + H2O -> Ammonium + Xanthine  (cytosol)
   Genes: WP_041451248.1

25. Xanthine dehydrogenase, EC 1.17.1.4
   H2O + NAD+ + Xanthine -> H+ + NADH + Urate  (cytosol)
   Genes: WP_013807306.1 or WP_013809145.1

26. Pyrimidine-nucleoside phosphorylase (uracil), EC 2.4.2.3
   Phosphate + Uridine <-> Alpha-D-Ribose 1-phosphate + Uracil  (cytosol)

27. Pyrimidine oxygenase
   H+ + NADH + O2 + Uracil -> NAD+ + Ureidoacrylate peracid  (cytosol)
   Genes: WP_013805733.1 and WP_013808250.1

28. Peroxyureidoacrylate hydrolase, EC 3.5.1.110
   H2O + Ureidoacrylate peracid -> Carbamate + H+ + Peroxyaminoacrylate  (cytosol)

29. Carbamate deaminase, EC 4.2.1.104
   Carbamate + 2 H+ -> CO2 + Ammonium  (cytosol)
   Genes: none (spontaneous)

30. Peroxyaminoacrylate reductase
   NADH + Peroxyaminoacrylate -> 3-Aminoacrylate + H2O + NAD+  (cytosol)
   Genes: WP_013807296.1

31. 3-aminoacrylate hydrolase, EC 3.5.1.-
   3-Aminoacrylate + H+ + H2O -> Malonate semialdehyde + Ammonium  (cytosol)
   Genes: WP_013805705.1 or WP_013806544.1 or WP_013807175.1 or WP_083826580.1

32. Uracil phosphoribosyltransferase, EC 2.4.2.9
   5-Phospho-alpha-D-ribose 1-diphosphate + Uracil -> Diphosphate + UMP  (cytosol)
   Genes: WP_013806651.1 or WP_013807129.1 or WP_041452201.1

33. 5'-nucleotidase (UMP), EC 3.1.3.5
   H2O + UMP -> Phosphate + Uridine  (cytosol)
   Genes: WP_013806467.1 or WP_013807241.1 or WP_085930620.1

34. UMP kinase, EC 2.7.4.4
   ATP + UMP <-> ADP + UDP  (cytosol)
   Genes: WP_013806336.1 or WP_013806381.1

35. Cytosine deaminase, EC 3.5.4.1
   Cytosine + H+ + H2O -> Ammonium + Uracil  (cytosol)
   Genes: WP_041451344.1

36. Cytidylate kinase (CMP), EC 2.7.4.25
   ATP + CMP <-> ADP + CDP  (cytosol)
   Genes: WP_013806336.1

37. Nucleoside-diphosphate kinase (ATP:CDP), EC 2.7.4.6
   ATP + CDP <-> ADP + CTP  (cytosol)
   Genes: WP_041450887.1

38. Nucleoside-triphosphatase (CTP), EC 3.6.1.5
   CTP + H2O -> CDP + H+ + Phosphate  (cytosol)
   Genes: WP_013805621.1

39. Ribonucleoside-diphosphate reductase (CDP), EC 1.17.4.1
   CDP + Reduced thioredoxin -> DCDP + H2O + Oxidized thioredoxin  (cytosol)
   Genes: WP_013809356.1 or (WP_013808438.1 and WP_013808444.1)

40. Cytidylate kinase (dCMP), EC 2.7.4.25
   ATP + DCMP <-> ADP + DCDP  (cytosol)
   Genes: WP_013806336.1

41. Nucleoside-diphosphate kinase (ATP:dCDP), EC 2.7.4.6
   ATP + DCDP <-> ADP + DCTP  (cytosol)
   Genes: WP_041450887.1

42. DCTP deaminase, EC 3.5.4.13
   DCTP + H+ + H2O -> DUTP + Ammonium  (cytosol)
   Genes: WP_013808885.1

43. DUTP diphosphatase, EC 3.6.1.23
   DUTP + H2O -> DUMP + H+ + Diphosphate  (cytosol)
   Genes: WP_013806568.1 or WP_013806607.1 or WP_013808434.1 or WP_083826682.1

44. 5'-nucleotidase (dUMP), EC 3.1.3.89
   DUMP + H2O -> Deoxyuridine + Phosphate  (cytosol)
   Genes: WP_013806467.1 or WP_013807241.1 or WP_085930620.1

45. Deoxyuridine kinase (ATP:Deoxyuridine), EC 2.7.1.21
   ATP + Deoxyuridine -> ADP + DUMP + H+  (cytosol)

46. Thymidylate synthase, EC 2.1.1.45
   DUMP + 5,10-Methylenetetrahydrofolate -> 7,8-Dihydrofolate + DTMP  (cytosol)
   Genes: WP_013805845.1 or WP_013806444.1 or WP_041452144.1

47. DTMP kinase, EC 2.7.4.9
   ATP + DTMP <-> ADP + DTDP  (cytosol)
   Genes: WP_013808580.1

48. Nucleoside-diphosphate kinase (ATP:dTDP), EC 2.7.4.6
   ATP + DTDP <-> ADP + DTTP  (cytosol)
   Genes: WP_041450887.1

49. Nucleoside triphosphate pyrophosphorylase (dttp), EC 3.6.1.19
   DTTP + H2O -> DTMP + H+ + Diphosphate  (cytosol)
   Genes: WP_013806607.1 or WP_013808267.1 or WP_013808434.1 or WP_083826682.1

50. 5'-nucleotidase (dTMP), EC 3.1.3.89
   DTMP + H2O -> Phosphate + Thymidine  (cytosol)
   Genes: WP_013806467.1 or WP_013807241.1 or WP_085930620.1

51. Nucleoside-diphosphate kinase (ATP:dUDP), EC 2.7.4.6
   ATP + DUDP <-> ADP + DUTP  (cytosol)
   Genes: WP_041450887.1

52. Nucleoside triphosphate pyrophosphorylase (dctp), EC 3.6.1.65
   DCTP + H2O -> DCMP + H+ + Diphosphate  (cytosol)
   Genes: WP_013806607.1 or WP_013808267.1 or WP_013808434.1 or WP_049793929.1 or WP_083826682.1

53. 5'-nucleotidase (dCMP), EC 3.1.3.89
   DCMP + H2O -> Deoxycytidine + Phosphate  (cytosol)
   Genes: WP_013806467.1

54. Deoxycytidine deaminase, EC 3.5.4.5
   Deoxycytidine + H+ + H2O -> Deoxyuridine + Ammonium  (cytosol)

55. Nucleoside triphosphate pyrophosphorylase (ctp), EC 3.6.1.8
   CTP + H2O -> CMP + H+ + Diphosphate  (cytosol)
   Genes: WP_013806607.1 or WP_013808267.1 or WP_049793929.1

56. GTP diphosphohydrolase, EC 3.6.1.5
   GTP + 2 H2O -> GMP + 2 H+ + 2 Phosphate  (cytosol)
   Genes: WP_041451725.1

57. Guanylate kinase (GMP:ATP), EC 2.7.4.8
   ATP + GMP <-> ADP + GDP  (cytosol)
   Genes: WP_013806659.1

58. GTP amine hydrolysis (spontaneous)
   GTP + H+ + H2O -> Ammonium + XTP  (cytosol)
   Genes: none (spontaneous)

59. Nucleoside triphosphate pyrophosphorylase (xtp), EC 3.6.1.66
   H2O + XTP -> H+ + Diphosphate + Xanthosine 5'-phosphate  (cytosol)
   Genes: WP_013808411.1

60. 5'-nucleotidase (XMP), EC 3.1.3.5
   H2O + Xanthosine 5'-phosphate -> Phosphate + Xanthosine  (cytosol)
   Genes: WP_013806467.1

61. Nucleoside-diphosphate kinase (ATP:GDP), EC 2.7.4.6
   ATP + GDP <-> ADP + GTP  (cytosol)
   Genes: WP_041450887.1

62. Nucleoside-diphosphate kinase (ATP:UDP), EC 2.7.4.6
   ATP + UDP <-> ADP + UTP  (cytosol)
   Genes: WP_041450887.1

63. Nucleoside triphosphate pyrophosphorylase (utp), EC 3.6.1.8
   H2O + UTP -> H+ + Diphosphate + UMP  (cytosol)
   Genes: WP_013808267.1

64. Nicotinate-nucleotide adenylyltransferase, EC 2.7.7.18
   ATP + H+ + Nicotinate D-ribonucleotide <-> Deamino-NAD+ + Diphosphate  (cytosol)
   Genes: WP_013805939.1

65. 5'-nucleotidase (UMP), EC 3.1.3.5
   H2O + UMP -> Phosphate + Uridine  (periplasm)
   Genes: WP_013804988.1

66. 5'-nucleotidase (CMP), EC 3.1.3.91
   CMP + H2O -> Cytidine + Phosphate  (cytosol)
   Genes: WP_013806467.1

67. Cytidine deaminase, EC 3.5.4.5
   Cytidine + H+ + H2O -> Ammonium + Uridine  (cytosol)
   Genes: WP_013808701.1

68. 5'-nucleotidase (AMP), EC 3.1.3.5
   AMP + H2O -> Adenosine + Phosphate  (cytosol)
   Genes: WP_013806467.1

69. Adenosine deaminase, EC 3.5.4.4
   Adenosine + H+ + H2O -> Inosine + Ammonium  (cytosol)
   Genes: WP_013808657.1

70. Adenosine kinase, EC 2.7.1.74
   Adenosine + ATP -> ADP + AMP + H+  (cytosol)
   Genes: WP_013806073.1

71. Nucleoside-triphosphatase (GTP), EC 3.6.5.6
   GTP + H2O -> GDP + H+ + Phosphate  (cytosol)
   Genes: WP_013805621.1

72. Nucleoside triphosphate pyrophosphorylase (gtp), EC 3.6.1.8
   GTP + H2O -> GMP + H+ + Diphosphate  (cytosol)
   Genes: WP_013808267.1 or WP_041451127.1

73. Nucleoside triphosphate pyrophosphorylase (atp), EC 3.6.1.8
   ATP + H2O -> AMP + H+ + Diphosphate  (cytosol)
   Genes: WP_013808267.1

74. Nucleoside triphosphate tripolyhydrolase
   GTP + H2O -> Guanosine + Inorganic triphosphate  (cytosol)
   Genes: WP_013806016.1

75. Ribonucleoside-diphosphate reductase (ADP), EC 1.17.4.1
   ADP + Reduced thioredoxin -> DADP + H2O + Oxidized thioredoxin  (cytosol)
   Genes: WP_013809356.1

76. Deoxyadenylate kinase, EC 2.7.4.3
   ATP + DAMP <-> ADP + DADP  (cytosol)
   Genes: WP_013809348.1

77. Nucleoside-diphosphate kinase (ATP:dADP), EC 2.7.4.6
   ATP + DADP <-> ADP + DATP  (cytosol)
   Genes: WP_041450887.1

78. Nucleoside triphosphate pyrophosphorylase (datp), EC 3.6.1.19
   DATP + H2O -> DAMP + H+ + Diphosphate  (cytosol)
   Genes: WP_013808267.1

79. 5'-nucleotidase (dAMP), EC 3.1.3.89
   DAMP + H2O -> Deoxyadenosine + Phosphate  (cytosol)
   Genes: WP_013806467.1

80. Deoxyadenosine deaminase, EC 3.5.4.4
   Deoxyadenosine + H+ + H2O -> Deoxyinosine + Ammonium  (cytosol)

81. Ribonucleoside-diphosphate reductase (GDP), EC 1.17.4.1
   GDP + Reduced thioredoxin -> DGDP + H2O + Oxidized thioredoxin  (cytosol)
   Genes: WP_013809356.1 or (WP_013808438.1 and WP_013808444.1)

82. Deoxyguanylate kinase (dGMP:ATP), EC 2.7.4.8
   ATP + DGMP <-> ADP + DGDP  (cytosol)
   Genes: WP_013806659.1

83. Nucleoside-diphosphate kinase (ATP:dGDP), EC 2.7.4.6
   ATP + DGDP <-> ADP + DGTP  (cytosol)
   Genes: WP_041450887.1

84. Nucleoside triphosphate pyrophosphorylase (dgtp), EC 3.6.1.19
   DGTP + H2O -> DGMP + H+ + Diphosphate  (cytosol)
   Genes: WP_013808267.1 or WP_041451127.1

85. 5'-nucleotidase (dGMP), EC 3.1.3.89
   DGMP + H2O -> Deoxyguanosine + Phosphate  (cytosol)
   Genes: WP_013806467.1

86. Nucleoside triphosphate tripolyhydrolase, EC 3.1.5.1
   DGTP + H2O -> Deoxyguanosine + Inorganic triphosphate  (cytosol)
   Genes: WP_013806016.1

87. Ribonucleoside-diphosphate reductase (UDP), EC 1.17.4.1
   Reduced thioredoxin + UDP -> DUDP + H2O + Oxidized thioredoxin  (cytosol)
   Genes: WP_013809356.1

88. Ribonucleoside-triphosphate reductase (ATP) (flavodoxin)
   ATP + Flavodoxin (reduced) - obsolete -> DATP + H2O + Flavodoxin (oxidized) - obsolete  (cytosol)

89. Ribonucleoside-triphosphate reductase (GTP) (flavodoxin)
   GTP + Flavodoxin (reduced) - obsolete -> DGTP + H2O + Flavodoxin (oxidized) - obsolete  (cytosol)

Genes: WP_013805705.1, WP_013806544.1, WP_013807175.1, WP_083826580.1, WP_013808657.1, WP_013805299.1, WP_013806742.1, WP_013808037.1, WP_013809223.1, WP_083826627.1, WP_085930629.1, WP_013806073.1, WP_013806619.1, WP_013808091.1, WP_041451069.1, WP_049793824.1, WP_041451344.1, WP_013808701.1, WP_013806336.1, WP_013809348.1, WP_013808885.1, WP_013806659.1, WP_013808580.1, WP_013806568.1, WP_013806607.1, WP_013808434.1, WP_083826682.1, WP_041451725.1, WP_041451248.1, WP_013809145.1, WP_013805121.1, WP_041450986.1, WP_041450887.1, WP_013805939.1, WP_013806467.1, WP_013807241.1, WP_085930620.1, WP_013804988.1, WP_013805621.1, WP_013808267.1, WP_041451127.1, WP_013808411.1, WP_049793929.1, WP_013806016.1, WP_013807296.1, WP_041452200.1, WP_013805733.1, WP_013808250.1, WP_013809356.1, WP_013808438.1, WP_013808444.1, WP_013808700.1, WP_013805845.1, WP_013806444.1, WP_041452144.1, WP_013806381.1, WP_013806651.1, WP_013807129.1, WP_041452201.1, WP_013807306.1